Pentose phosphate pathway in Maritalea myrionectae HL2708#5

Genome GCF_003433515.1 (Alphaproteobacteria); 7 of 8 orthologous groups present.

- Zwf, Glucose-6-phosphate dehydrogenase (COG0364; EC 1.1.1.49): MXMO3_RS15550 (WP_117396461.1, 497 aa)
  D-glucose 6-phosphate + NADP(+) = 6-phospho-D-glucono-1,5-lactone + NADPH + H(+)
- Pgl, 6-phosphogluconolactonase (COG0363; EC 3.1.1.31): MXMO3_RS07400 (WP_027834394.1, 260 aa), MXMO3_RS15545 (WP_117396460.1, 233 aa)
  6-phospho-D-glucono-1,5-lactone + H2O = 6-phospho-D-gluconate + H(+)
- Rpe, Ribulose-5-phosphate 3-epimerase (COG0036; EC 5.1.3.1): MXMO3_RS08000 (WP_027834291.1, 228 aa)
  D-ribulose 5-phosphate = D-xylulose 5-phosphate
- RpiA, Ribose 5-phosphate isomerase A (COG0120; EC 5.3.1.6): MXMO3_RS12540 (WP_117396811.1, 229 aa)
  aldehydo-D-ribose 5-phosphate = D-ribulose 5-phosphate
- RpiB, Ribose 5-phosphate isomerase B (COG0698; EC 5.3.1.6): MXMO3_RS00490 (WP_117394596.1, 144 aa)
  aldehydo-D-ribose 5-phosphate = D-ribulose 5-phosphate
- TktA, Transketolase (COG0021; EC 2.2.1.1): MXMO3_RS03970 (WP_027834972.1, 659 aa)
  D-sedoheptulose 7-phosphate + D-glyceraldehyde 3-phosphate = aldehydo-D-ribose 5-phosphate + D-xylulose 5-phosphate
- TalB, Transaldolase (COG0176; EC 2.2.1.2): MXMO3_RS04670 (WP_027834850.1, 217 aa), MXMO3_RS14070 (WP_117396278.1, 217 aa), MXMO3_RS16375 (WP_027834148.1, 217 aa), MXMO3_RS17750 (WP_117397029.1, 217 aa)
  D-sedoheptulose 7-phosphate + D-glyceraldehyde 3-phosphate = D-erythrose 4-phosphate + beta-D-fructose 6-phosphate
Not found in this genome: Gnd (COG0362)
